# Aminoacyl-tRNA biosynthesis - Staphylococcus lugdunensis HKU09-01
KEGG pathway slg00970
Organism: Staphylococcus lugdunensis HKU09-01 (Prokaryotes > Bacteria > Bacilli > Staphylococcus)
Derived from the reference map by orthology, which does not show that the pathway is active here.
Class: Genetic Information Processing > Translation

[Reactions]
- L-Tyrosine => L-Tyrosyl-tRNA(Tyr). ATP + L-Tyrosine + tRNA(Tyr) <=> AMP + Diphosphate + L-Tyrosyl-tRNA(Tyr) (R02918, EC 6.1.1.1). Catalysed by tyrosyl-tRNA synthetase: SLGD_01202.
- L-Alanine => L-Alanyl-tRNA. ATP + L-Alanine + tRNA(Ala) <=> AMP + Diphosphate + L-Alanyl-tRNA (R03038, EC 6.1.1.7). Catalysed by alanyl-tRNA synthetase: SLGD_01301.
- L-Arginine => L-Arginyl-tRNA(Arg). ATP + L-Arginine + tRNA(Arg) <=> AMP + Diphosphate + L-Arginyl-tRNA(Arg) (R03646, EC 6.1.1.19). Catalysed by arginyl-tRNA synthetase: SLGD_02220.
- L-Asparagine => L-Asparaginyl-tRNA(Asn). ATP + L-Asparagine + tRNA(Asn) <=> AMP + Diphosphate + L-Asparaginyl-tRNA(Asn) (R03648, EC 6.1.1.22). Catalysed by asparaginyl-tRNA synthetase: SLGD_01451.
- L-Asparaginyl-tRNA(Asn) => L-Aspartyl-tRNA(Asn). L-Asparaginyl-tRNA(Asn) + L-Glutamate + Orthophosphate + ADP <=> L-Aspartyl-tRNA(Asn) + L-Glutamine + ATP + H2O (R04212, EC 6.3.5.6). Catalysed by aspartyl-tRNA(Asn)/glutamyl-tRNA(Gln) amidotransferase subunit A: SLGD_01027; aspartyl-tRNA(Asn)/glutamyl-tRNA(Gln) amidotransferase subunit B: SLGD_01028; aspartyl-tRNA(Asn)/glutamyl-tRNA(Gln) amidotransferase subunit C: SLGD_01026.
- L-Cysteine => L-Cysteinyl-tRNA(Cys). ATP + L-Cysteine + tRNA(Cys) <=> AMP + Diphosphate + L-Cysteinyl-tRNA(Cys) (R03650, EC 6.1.1.16). Catalysed by cysteinyl-tRNA synthetase: SLGD_02359.
- L-Glutamate => L-Glutamyl-tRNA(Gln). ATP + L-Glutamate + tRNA(Gln) <=> AMP + Diphosphate + L-Glutamyl-tRNA(Gln) (R03651, EC 6.1.1.24). Catalysed by nondiscriminating glutamyl-tRNA synthetase: SLGD_02361.
- Glutaminyl-tRNA => L-Glutamyl-tRNA(Gln). Glutaminyl-tRNA + L-Glutamate + Orthophosphate + ADP <=> L-Glutamyl-tRNA(Gln) + L-Glutamine + ATP + H2O (R03905, EC 6.3.5.7). Catalysed by aspartyl-tRNA(Asn)/glutamyl-tRNA(Gln) amidotransferase subunit A: SLGD_01027; aspartyl-tRNA(Asn)/glutamyl-tRNA(Gln) amidotransferase subunit B: SLGD_01028; aspartyl-tRNA(Asn)/glutamyl-tRNA(Gln) amidotransferase subunit C: SLGD_01026.
- Glycine => Glycyl-tRNA(Gly). ATP + Glycine + tRNA(Gly) <=> AMP + Diphosphate + Glycyl-tRNA(Gly) (R03654, EC 6.1.1.14). Catalysed by glycyl-tRNA synthetase: SLGD_01350.
- L-Histidine => L-Histidyl-tRNA(His). ATP + L-Histidine + tRNA(His) <=> AMP + Diphosphate + L-Histidyl-tRNA(His) (R03655, EC 6.1.1.21). Catalysed by histidyl-tRNA synthetase: SLGD_01290.
- L-Isoleucine => L-Isoleucyl-tRNA(Ile). ATP + L-Isoleucine + tRNA(Ile) <=> AMP + Diphosphate + L-Isoleucyl-tRNA(Ile) (R03656, EC 6.1.1.5). Catalysed by isoleucyl-tRNA synthetase: SLGD_01710.
- L-Leucine => L-Leucyl-tRNA. ATP + L-Leucine + tRNA(Leu) <=> AMP + Diphosphate + L-Leucyl-tRNA (R03657, EC 6.1.1.4). Catalysed by leucyl-tRNA synthetase: SLGD_01172.
- L-Lysine => L-Lysyl-tRNA. ATP + L-Lysine + tRNA(Lys) <=> AMP + Diphosphate + L-Lysyl-tRNA (R03658, EC 6.1.1.6). Catalysed by lysyl-tRNA synthetase, class II: SLGD_02390.
- L-Methionine => L-Methionyl-tRNA. ATP + L-Methionine + tRNA(Met) <=> AMP + Diphosphate + L-Methionyl-tRNA (R03659, EC 6.1.1.10). Catalysed by methionyl-tRNA synthetase: SLGD_02418.
- L-Methionyl-tRNA + 10-Formyltetrahydrofolate <=> Tetrahydrofolate + N-Formylmethionyl-tRNA (R03940, EC 2.1.2.9). Catalysed by methionyl-tRNA formyltransferase: SLGD_01690.
- L-Phenylalanine => L-Phenylalanyl-tRNA(Phe). ATP + L-Phenylalanine + tRNA(Phe) <=> AMP + Diphosphate + L-Phenylalanyl-tRNA(Phe) (R03660, EC 6.1.1.20). Catalysed by phenylalanyl-tRNA synthetase alpha chain: SLGD_01744; phenylalanyl-tRNA synthetase beta chain: SLGD_01743.
- L-Proline => L-Prolyl-tRNA(Pro). ATP + L-Proline + tRNA(Pro) <=> AMP + Diphosphate + L-Prolyl-tRNA(Pro) (R03661, EC 6.1.1.15). Catalysed by prolyl-tRNA synthetase: SLGD_01631.
- L-Serine => L-Seryl-tRNA(Ser). ATP + L-Serine + tRNA(Ser) <=> AMP + Diphosphate + L-Seryl-tRNA(Ser) (R03662, EC 6.1.1.11). Catalysed by seryl-tRNA synthetase: SLGD_02554.
- L-Threonine => L-Threonyl-tRNA(Thr). ATP + L-Threonine + tRNA(Thr) <=> AMP + Diphosphate + L-Threonyl-tRNA(Thr) (R03663, EC 6.1.1.3). Catalysed by threonyl-tRNA synthetase: SLGD_00139, SLGD_01247.
- L-Tryptophan => L-Tryptophanyl-tRNA(Trp). ATP + L-Tryptophan + tRNA(Trp) <=> AMP + Diphosphate + L-Tryptophanyl-tRNA(Trp) (R03664, EC 6.1.1.2). Catalysed by tryptophanyl-tRNA synthetase: SLGD_01872.
- L-Valine => L-Valyl-tRNA(Val). ATP + L-Valine + tRNA(Val) <=> AMP + Diphosphate + L-Valyl-tRNA(Val) (R03665, EC 6.1.1.9). Catalysed by valyl-tRNA synthetase: SLGD_01265.
- L-Aspartate => L-Aspartyl-tRNA(Asp). tRNA(Asp) + L-Aspartate + ATP <=> L-Aspartyl-tRNA(Asp) + Diphosphate + AMP (R05577, EC 6.1.1.12). Catalysed by aspartyl-tRNA synthetase: SLGD_01291.
- L-Glutamate => L-Glutamyl-tRNA(Glu). tRNA(Glu) + L-Glutamate + ATP <=> L-Glutamyl-tRNA(Glu) + Diphosphate + AMP (R05578, EC 6.1.1.24). Catalysed by nondiscriminating glutamyl-tRNA synthetase: SLGD_02361.
- L-Serine => L-Seryl-tRNA(Sec). ATP + L-Serine + tRNA(Sec) <=> AMP + Diphosphate + L-Seryl-tRNA(Sec) (R08218, EC 6.1.1.11). Catalysed by seryl-tRNA synthetase: SLGD_02554.

[Other genes on the map]
- SLGD_01072: tRNA-Ala [K14218]
- SLGD_01083: tRNA-Ala [K14218]
- SLGD_02381: tRNA-Ala [K14218]
- SLGD_01081: tRNA-Arg [K14219]
- SLGD_01728: tRNA-Arg [K14219]
- SLGD_02059: tRNA-Arg [K14219]
- SLGD_02383: tRNA-Arg [K14219]
- SLGD_00856: tRNA-Asn [K14220]
- SLGD_01138: tRNA-Asn [K14220]
- SLGD_01838: tRNA-Asn [K14220]
- SLGD_01087: tRNA-Asp [K14221]
- SLGD_01090: tRNA-Asp [K14221]
- SLGD_01134: tRNA-Asp [K14221]
- SLGD_02564: tRNA-Asp [K14221]
- SLGD_01097: tRNA-Cys [K14222]
- SLGD_00860: tRNA-Gln [K14223]
- SLGD_01096: tRNA-Gln [K14223]
- SLGD_00857: tRNA-Glu [K14224]
- SLGD_01139: tRNA-Glu [K14224]
- SLGD_02563: tRNA-Glu [K14224]
- SLGD_00955: tRNA-Gly [K14225]
- SLGD_01079: tRNA-Gly [K14225]
- SLGD_01098: tRNA-Gly [K14225]
- SLGD_01099: tRNA-Gly [K14225]
- SLGD_01100: tRNA-Gly [K14225]
- SLGD_01137: tRNA-Gly [K14225]
- SLGD_02385: tRNA-Gly [K14225]
- SLGD_01095: tRNA-His [K14226]
- SLGD_01136: tRNA-His [K14226]
- SLGD_01071: tRNA-Ile [K14227]
- SLGD_02374: tRNA-Ile [K14227]
- SLGD_00954: tRNA-Leu [K14228]
- SLGD_01078: tRNA-Leu [K14228]
- SLGD_01080: tRNA-Leu [K14228]
- SLGD_01101: tRNA-Leu [K14228]
- SLGD_02384: tRNA-Leu [K14228]
- SLGD_00861: tRNA-Lys [K14229]
- SLGD_01077: tRNA-Lys [K14229]
- SLGD_02386: tRNA-Lys [K14229]
- SLGD_01084: tRNA-Met [K14230]
- SLGD_01085: tRNA-Met [K14230]
- SLGD_01089: tRNA-Met [K14230]
- SLGD_01133: tRNA-Met [K14230]
- SLGD_01091: tRNA-Phe [K14231]
- SLGD_01135: tRNA-Phe [K14231]
- SLGD_01082: tRNA-Pro [K14232]
- SLGD_02382: tRNA-Pro [K14232]
- SLGD_01086: tRNA-Ser [K14233]
- SLGD_01088: tRNA-Ser [K14233]
- SLGD_01140: tRNA-Ser [K14233]
- SLGD_01837: tRNA-Ser [K14233]
- SLGD_02442: tRNA-Ser [K14233]
- SLGD_01076: tRNA-Thr [K14234]
- SLGD_01092: tRNA-Thr [K14234]
- SLGD_02387: tRNA-Thr [K14234]
- SLGD_01094: tRNA-Trp [K14235]
- SLGD_00859: tRNA-Tyr [K14236]
- SLGD_01093: tRNA-Tyr [K14236]
- SLGD_00858: tRNA-Val [K14237]
- SLGD_01075: tRNA-Val [K14237]
- SLGD_02388: tRNA-Val [K14237]
